One subsystem of EMBL GEMs Jiangella muralis DSM 45357, a genome-scale metabolic model of Jiangella muralis DSM 45357: 7 reactions and 6 genes.
The model file names no subsystems; reactions are grouped by the subsystem or pathway that their identifiers have in BiGG, VMH, KEGG or MetaCyc, so a group may be only a fragment of its pathway.

reaction | equation | compartment | EC | gene rule | PMID
4 hydroxyphenylacetate 3 monooxygenase FADH2 | Flavin adenine dinucleotide reduced + O2 + 4-Hydroxyphenylacetate => Flavin adenine dinucleotide oxidized + H2O + 3-4-Dihydroxyphenylacetate | cytosol | 1.14.14.9 | WP_053204985.1 or WP_083459068.1 | -
3 4 dihydroxyphenylacetate 2 3 dioxygenase | O2 + 3-4-Dihydroxyphenylacetate => H+ + 2-Hydroxy-5-carboxymethylmuconate-Semialdehyde | cytosol | 1.13.11.15 | - | -
4 carboxy 2 hydroxymuconate 6 semialdehyde dehydrogenase | H2O + Nicotinamide adenine dinucleotide + 2-Hydroxy-5-carboxymethylmuconate-Semialdehyde => 2 H+ + Nicotinamide adenine dinucleotide - reduced + 5-Carboxymethyl-2-hydroxymuconate | cytosol | 1.2.1.60 | WP_053204660.1 or WP_053206557.1 | -
4 hydroxyphenylacetate 3 monooxygenase nadh | H+ + Nicotinamide adenine dinucleotide - reduced + O2 + 4-Hydroxyphenylacetate => H2O + Nicotinamide adenine dinucleotide + 3-4-Dihydroxyphenylacetate | cytosol | 1.14.14.9 | WP_053204985.1 or WP_083459068.1 | -
5 carboxy 2 oxohept 3 enedioate decarboxylation | H+ + 5-Carboxy-2-oxohept-3-enedioate => CO2 + 2-Hydroxyhepta-2-4-dienedioate | cytosol | - | WP_053204769.1 | -
2hh24dd hydratase | H2O + 2-Hydroxyhepta-2-4-dienedioate => 4-Hydroxy-2-ketopimelate | cytosol | - | - | -
4h2kpi Lyase | 4-Hydroxy-2-ketopimelate => Pyruvate + Succinic semialdehyde | cytosol | 4.1.2.52 | WP_053205684.1 | -

Subsystem: 4 hydroxyphenylacetate catabolism